Pathway: Degradation of flavonoids - Modestobacter italicus
KEGG pathway mmar00946
Organism: Modestobacter italicus (Prokaryotes > Bacteria > Actinomycetota > Modestobacter)
Derived from the reference map by orthology, which does not show that the pathway is active here.
Class: Metabolism > Biosynthesis of other secondary metabolites

## Reactions
  Daidzin => Daidzein. Daidzin + H2O <=> Daidzein + beta-D-Glucose (R13051, EC 3.2.1.21). Catalysed by beta-glucosidase: MODMU_2732, MODMU_2748, bgxA (MODMU_2767), bglB (MODMU_3043), bglK (MODMU_2971), MODMU_2974, MODMU_4311, bglB (MODMU_2200); beta-glucosidase: bglB (MODMU_0571), MODMU_2180.
  Genistin => Genistein. Genistin + H2O <=> Genistein + beta-D-Glucose (R13052, EC 3.2.1.21). Catalysed by beta-glucosidase: MODMU_2732, MODMU_2748, bgxA, bglB, bglK, MODMU_2974, MODMU_4311; beta-glucosidase: bglB, MODMU_2180.
  Rutin => Isoquercitrin. Rutin + H2O <=> Isoquercitrin + beta-L-Rhamnose (R13063, EC 3.2.1.40). Catalysed by alpha-L-rhamnosidase: MODMU_2975, MODMU_2187, MODMU_2189.
  Isoquercitrin => Quercetin. Isoquercitrin + H2O <=> Quercetin + beta-D-Glucose (R13065, EC 3.2.1.21). Catalysed by beta-glucosidase: MODMU_2732, MODMU_2748, bgxA, bglB, bglK, MODMU_2974, MODMU_4311; beta-glucosidase: bglB, MODMU_2180.
  Naringin => Naringenin 7-O-beta-D-glucoside. Naringin + H2O <=> Naringenin 7-O-beta-D-glucoside + beta-L-Rhamnose (R13064, EC 3.2.1.40). Catalysed by alpha-L-rhamnosidase: MODMU_2975, MODMU_2187, MODMU_2189.
  Naringenin 7-O-beta-D-glucoside => Naringenin. Naringenin 7-O-beta-D-glucoside + H2O <=> Naringenin + beta-D-Glucose (R13081, EC 3.2.1.21). Catalysed by beta-glucosidase: MODMU_2732, MODMU_2748, bgxA, bglB, bglK, MODMU_2974, MODMU_4311; beta-glucosidase: bglB, MODMU_2180.
